MapMan bin: External stimuli response > carbon dioxide
Species: Pisum sativum
Database: MapMan bin assignment (PLAZA 5.0)
Identifier: 26.2
Parent bin: External stimuli response
Child terms with annotated genes: External stimuli response > carbon dioxide > sensing and signalling (5)

External stimuli response > carbon dioxide > sensing and signalling (5):
Psat1g057920, Psat2g180040, Psat4g056320, Psat6g096040, Psat4g003560
